Trehalose biosynthesis in Acidiplasma cupricumulans

Class: Glycan biosynthesis. Proteins placed by automatic annotation (unreviewed entries).

Member: trehalose-phosphatase (EC 3.1.3.12). Genes: AOG55_07920 (A0A0Q0WHU0)
  alpha,alpha-trehalose 6-phosphate + H2O = alpha,alpha-trehalose + phosphate [RHEA:23420]
Other members. Genes: AOG55_03185 (A0A0Q0VSD3)
